One subsystem of EMBL GEMs Salimicrobium jeotgali MJ3, a genome-scale metabolic model of Salimicrobium jeotgali MJ3: 3 reactions and 6 genes.
The model file names no subsystems; reactions are grouped by the subsystem or pathway that their identifiers have in BiGG, VMH, KEGG or MetaCyc, so a group may be only a fragment of its pathway.

1. Alcohol dehydrogenase  glycerol  NADP, EC 1.1.1.72
   D-Glyceraldehyde + H+ + Nicotinamide adenine dinucleotide phosphate - reduced => Glycerol + Nicotinamide adenine dinucleotide phosphate  (cytosol)
   Genes: WP_008592341.1 or WP_008592425.1

2. Dihydroxyacetone kinase, EC 2.7.1.29
   ATP + Dihydroxyacetone => ADP + Dihydroxyacetone phosphate + H+  (cytosol)
   Genes: WP_008591133.1

3. D-Glyceraldehyde dehydrogenase, EC 1.2.1.3
   D-Glyceraldehyde + H2O + Nicotinamide adenine dinucleotide => (R)-Glycerate + 2 H+ + Nicotinamide adenine dinucleotide - reduced  (cytosol)
   Genes: WP_008589261.1 or WP_008589596.1 or WP_008591006.1

Subsystem: Glycerolipid metabolism